AGORA2 Oxalobacter formigenes OXCC13: Fatty acid oxidation
Organism: Oxalobacter formigenes OXCC13
3 reactions and 5 genes.
Reactions are grouped by the subsystem they have in other AGORA2 strains.

1. Acetyl Coenzyme A Carboxylase, EC 6.4.1.2
   Acetyl-CoA + ATP + Bicarbonate => ADP + H+ + Malonyl-CoA + phosphate  (cytoplasm)
   Genes: 556269.4.peg.1222 or 556269.4.peg.2359

2. Malonyl Coenzyme A-Acp Transacylase, EC 2.3.1.85
   acyl carrier protein + Malonyl-CoA <=> CoA + Malonyl-[acyl-carrier protein]  (cytoplasm)
   Genes: 556269.4.peg.1343

3. Acetyl Coenzyme A Acp Transacylase, EC 2.3.1.38
   acyl carrier protein + Acetyl-CoA <=> Acetyl-ACP + CoA  (cytoplasm)
   Genes: 556269.4.peg.1342 and 556269.4.peg.1346

Genes: 556269.4.peg.1222, 556269.4.peg.2359, 556269.4.peg.1342, 556269.4.peg.1346, 556269.4.peg.1343